Pyrimidine metabolism - Thermotoga maritima MSB8
KEGG pathway tmw00240
Organism: Thermotoga maritima MSB8 (Prokaryotes > Bacteria > Thermotogota > Thermotoga)
Derived from the reference map by orthology, which does not show that the pathway is active here.
Class: Metabolism > Nucleotide metabolism

De novo pyrimidine biosynthesis, glutamine (+ PRPP) => UMP (module M00051, complete in this genome)
1) L-Glutamine => Carbamoyl phosphate. 2 ATP + L-Glutamine + HCO3- + H2O <=> 2 ADP + Orthophosphate + L-Glutamate + Carbamoyl phosphate (R00575, EC 6.3.5.5). Catalysed by carbamoyl-phosphate synthase large subunit: carB (THMA_0570); carbamoyl-phosphate synthase small subunit: THMA_0571.
2) Carbamoyl phosphate => N-Carbamoyl-L-aspartate. Carbamoyl phosphate + L-Aspartate <=> Orthophosphate + N-Carbamoyl-L-aspartate (R01397, EC 2.1.3.2). Catalysed by aspartate carbamoyltransferase: pyrB (THMA_1683).
3) N-Carbamoyl-L-aspartate <=> (S)-Dihydroorotate. (S)-Dihydroorotate + H2O <=> N-Carbamoyl-L-aspartate (R01993, EC 3.5.2.3). Catalysed by dihydroorotase: THMA_0343.
4) (S)-Dihydroorotate <=> Orotate. (S)-Dihydroorotate + NAD+ <=> Orotate + H+ + NADH (R01869, EC 1.3.1.14). Catalysed by dihydroorotate dehydrogenase electron transfer subunit: THMA_0342; dihydroorotate dehydrogenase (NAD+) catalytic subunit: THMA_0341.
5) Orotate + 5-Phospho-alpha-D-ribose 1-diphosphate <=> Orotidine 5'-phosphate. Orotidine 5'-phosphate + Diphosphate <=> Orotate + 5-Phospho-alpha-D-ribose 1-diphosphate (R01870, EC 2.4.2.10). Catalysed by orotate phosphoribosyltransferase: THMA_0339.
6) Orotidine 5'-phosphate => UMP. Orotidine 5'-phosphate <=> UMP + CO2 (R00965, EC 4.1.1.23). Catalysed by orotidine-5'-phosphate decarboxylase: THMA_0340.

Pyrimidine ribonucleotide biosynthesis, UMP => UDP/UTP,CDP/CTP (module M00052, partly present)
1) UMP <=> UDP. ATP + UMP <=> ADP + UDP (R00158, EC 2.7.4.22). Catalysed by uridylate kinase: pyrH (THMA_1644).
2) UDP <=> UTP. Reaction R00156. No gene is listed for this step.
3) UTP => CTP. ATP + UTP + Ammonia <=> ADP + Orthophosphate + CTP (R00571, EC 6.3.4.2). Catalysed by CTP synthase: pyrG (THMA_0822). Alternatively: ATP + UTP + L-Glutamine + H2O <=> ADP + Orthophosphate + CTP + L-Glutamate (R00573, EC 6.3.4.2). Catalysed by CTP synthase: pyrG.
4) CTP <=> CDP. Reaction R00570. No gene is listed for this step.

Further reactions
* UDP => dUDP. dUDP + Thioredoxin disulfide + H2O <=> Thioredoxin + UDP (R02018, EC 1.17.4.1). Catalysed by ribonucleoside-diphosphate reductase alpha chain: THMA_0114.
* dUMP => dTMP. 5,10-Methylenetetrahydrofolate + dUMP + NADPH + H+ <=> Tetrahydrofolate + dTMP + NADP+ (R06613, EC 2.1.1.148). Catalysed by thymidylate synthase (FAD): THMA_0455.
* dTMP => dTDP. ATP + dTMP <=> ADP + dTDP (R02094, EC 2.7.4.9). Catalysed by dTMP kinase: THMA_1122.
* Uracil => UMP. UMP + Diphosphate <=> Uracil + 5-Phospho-alpha-D-ribose 1-diphosphate (R00966, EC 2.4.2.9). Catalysed by uracil phosphoribosyltransferase: THMA_0737.
* UMP => Uridine. UMP + H2O <=> Uridine + Orthophosphate (R00963, EC 3.1.3.5). Catalysed by 5'/3'-nucleotidase: THMA_1703; 5'-nucleotidase / UDP-sugar diphosphatase: THMA_1928.
* Uridine => UMP. ATP + Uridine <=> ADP + UMP (R00964, EC 2.7.1.48). Catalysed by uridine kinase: THMA_0769.
* Uracil <=> Pseudouridine 5'-phosphate. Uracil + D-Ribose 5-phosphate <=> Pseudouridine 5'-phosphate + H2O (R01055, EC 4.2.1.70). Catalysed by pseudouridylate synthase: THMA_1495.
* Uridine => UMP. UTP + Uridine <=> UDP + UMP (R00967). Catalysed by uridine kinase: THMA_0769.
* Uridine => UMP. GTP + Uridine <=> GDP + UMP (R00968, EC 2.7.1.48). Catalysed by uridine kinase: THMA_0769.
* Uridine => UMP. ITP + Uridine <=> IDP + UMP (R00970). Catalysed by uridine kinase: THMA_0769.
* Uridine <=> Uracil. Uridine + Orthophosphate <=> Uracil + alpha-D-Ribose 1-phosphate (R01876, EC 2.4.2.2). Catalysed by pyrimidine-nucleoside phosphorylase: deoA (THMA_1694).
* Uridine => UMP. dGTP + Uridine <=> dGDP + UMP (R01880). Catalysed by uridine kinase: THMA_0769.
* Uridine => UMP. dTTP + Uridine <=> dTDP + UMP (R02097). Catalysed by uridine kinase: THMA_0769.
* Uridine => UMP. dCTP + Uridine <=> dCDP + UMP (R02327). Catalysed by uridine kinase: THMA_0769.
* Uridine => UMP. dUTP + Uridine <=> dUDP + UMP (R02332). Catalysed by uridine kinase: THMA_0769.
* dUMP => dUDP. ATP + dUMP <=> ADP + dUDP (R02098, EC 2.7.4.9). Catalysed by dTMP kinase: THMA_1122.
* dUMP => Deoxyuridine. dUMP + H2O <=> Deoxyuridine + Orthophosphate (R02102, EC 3.1.3.5). Catalysed by 5'/3'-nucleotidase: THMA_1703; 5'-nucleotidase / UDP-sugar diphosphatase: THMA_1928.
* Deoxyuridine => dUMP. ATP + Deoxyuridine <=> ADP + dUMP (R02099, EC 2.7.1.21). Catalysed by thymidine kinase: THMA_0407.
* Deoxyuridine <=> Uracil. Deoxyuridine + Orthophosphate <=> Uracil + 2-Deoxy-D-ribose 1-phosphate (R02484, EC 2.4.2.2). Catalysed by pyrimidine-nucleoside phosphorylase: deoA.
* dTMP => Thymidine. dTMP + H2O <=> Thymidine + Orthophosphate (R01569, EC 3.1.3.5). Catalysed by 5'/3'-nucleotidase: THMA_1703; 5'-nucleotidase / UDP-sugar diphosphatase: THMA_1928.
* Thymidine => dTMP. ATP + Thymidine <=> ADP + dTMP (R01567, EC 2.7.1.21). Catalysed by thymidine kinase: THMA_0407.
* Thymidine <=> Thymine + 2-Deoxy-D-ribose 1-phosphate. Thymidine + Orthophosphate <=> Thymine + 2-Deoxy-D-ribose 1-phosphate (R01570, EC 2.4.2.2). Catalysed by pyrimidine-nucleoside phosphorylase: deoA.
* dTTP => dTMP. dTTP + H2O <=> dTMP + Diphosphate (R11323, EC 3.6.1.9, 3.6.1.-). Catalysed by nucleoside triphosphate diphosphatase: THMA_0935; nucleoside triphosphate pyrophosphatase: THMA_1591.
* UTP => UMP. UTP + H2O <=> UMP + Diphosphate (R00662, EC 3.6.1.9, 3.6.1.-). Catalysed by nucleoside triphosphate diphosphatase: THMA_0935; nucleoside triphosphate pyrophosphatase: THMA_1591.
* UTP => dUTP. UTP + Formate <=> dUTP + CO2 + H2O (R11635, EC 1.1.98.6). Catalysed by ribonucleoside-triphosphate reductase (formate): THMA_0392.
* CTP => CMP. CTP + H2O <=> CMP + Diphosphate (R00515, EC 3.6.1.9, 3.6.1.-). Catalysed by nucleoside triphosphate diphosphatase: THMA_0935; nucleoside triphosphate pyrophosphatase: THMA_1591.
* Cytosine <=> Cytidine. Cytidine + Orthophosphate <=> Cytosine + alpha-D-Ribose 1-phosphate (R02296, EC 2.4.2.2). Catalysed by pyrimidine-nucleoside phosphorylase: deoA.
* Cytidine => CMP. ATP + Cytidine <=> ADP + CMP (R00513, EC 2.7.1.48). Catalysed by uridine kinase: THMA_0769.
* CMP => Cytidine. CMP + H2O <=> Cytidine + Orthophosphate (R00511, EC 3.1.3.5). Catalysed by 5'/3'-nucleotidase: THMA_1703; 5'-nucleotidase / UDP-sugar diphosphatase: THMA_1928.
* Cytidine => CMP. UTP + Cytidine <=> UDP + CMP (R00516). Catalysed by uridine kinase: THMA_0769.
* CMP <=> CDP. ATP + CMP <=> ADP + CDP (R00512, EC 2.7.4.25). Catalysed by CMP/dCMP kinase: THMA_1473.
* CDP => dCDP. dCDP + Thioredoxin disulfide + H2O <=> Thioredoxin + CDP (R02024, EC 1.17.4.1). Catalysed by ribonucleoside-diphosphate reductase alpha chain: THMA_0114.
* dCMP => dUMP. dCMP + H2O <=> dUMP + Ammonia (R01663, EC 3.5.4.12). Catalysed by dCMP deaminase: THMA_0410.
* dCMP => Deoxycytidine. dCMP + H2O <=> Deoxycytidine + Orthophosphate (R01664, EC 3.1.3.5). Catalysed by 5'/3'-nucleotidase: THMA_1703; 5'-nucleotidase / UDP-sugar diphosphatase: THMA_1928.
* dCMP <=> dCDP. ATP + dCMP <=> ADP + dCDP (R01665, EC 2.7.4.25). Catalysed by CMP/dCMP kinase: THMA_1473.
* Deoxycytidine => Deoxyuridine. Deoxycytidine + H2O <=> Deoxyuridine + Ammonia (R02485, EC 3.5.4.5). Catalysed by cytidine deaminase: THMA_0867.
* Cytidine => CMP. GTP + Cytidine <=> GDP + CMP (R00517, EC 2.7.1.48). Catalysed by uridine kinase: THMA_0769.
* Cytidine => CMP. dATP + Cytidine <=> dADP + CMP (R01548). Catalysed by uridine kinase: THMA_0769.
* Cytidine => Uridine. Cytidine + H2O <=> Uridine + Ammonia (R01878, EC 3.5.4.5). Catalysed by cytidine deaminase: THMA_0867.
* Cytidine => CMP. dGTP + Cytidine <=> dGDP + CMP (R02091). Catalysed by uridine kinase: THMA_0769.
* Cytidine => CMP. dCTP + Cytidine <=> dCDP + CMP (R02371). Catalysed by uridine kinase: THMA_0769.
* Cytidine => CMP. dUTP + Cytidine <=> dUDP + CMP (R02372). Catalysed by uridine kinase: THMA_0769.
* CTP => dCTP. CTP + Formate <=> dCTP + CO2 + H2O (R11636, EC 1.1.98.6). Catalysed by ribonucleoside-triphosphate reductase (formate): THMA_0392.
* 3'-UMP => Uridine. 3'-UMP + H2O <=> Uridine + Orthophosphate (R01877, EC 3.1.3.6). Catalysed by 5'/3'-nucleotidase: THMA_1703.
* 3'-CMP => Cytidine. 3'-CMP + H2O <=> Cytidine + Orthophosphate (R02370, EC 3.1.3.6). Catalysed by 5'/3'-nucleotidase: THMA_1703.

Modules complete in this genome
* De novo pyrimidine biosynthesis, glutamine (+ PRPP) => UMP (M00051)
